A KEGG organism pathway
Organism: Mycolicibacterium gilvum PYR-GCK (Prokaryotes > Bacteria > Actinomycetota > Mycolicibacterium)
Projected from a reference pathway through KEGG orthologs, so not all of it need apply to this organism.

Genes:
- Mflv_2634: ribonuclease, Rne/Rng family [K08300; EC 3.1.26.12]
- Mflv_1954: enolase [K01689; EC 4.2.1.11]
- Mflv_4023: Polyribonucleotide nucleotidyltransferase [K00962; EC 2.7.7.8]
- Mflv_2225: ATP-dependent RNA helicase CsdA [K05592; EC 5.6.2.7]
- Mflv_1524: ATP-dependent DNA helicase, RecQ-like protein [K03654; EC 5.6.2.4]
- Mflv_2301: transcription termination factor Rho [K03628]
- Mflv_3999: beta-lactamase domain protein [K12574; EC 3.1.-.-]
- Mflv_0260: chaperone protein DnaK [K04043]
- Mflv_0141: chaperonin GroEL [K04077; EC 5.6.1.7]
- Mflv_4924: chaperonin GroEL [K04077; EC 5.6.1.7]
- Mflv_4223: Polyphosphate kinase [K00937; EC 2.7.4.1]
- Mflv_4701: protein of unknown function DUF344 [K22468; EC 2.7.4.34]
- Mflv_0845: metal dependent phosphohydrolase [K00974; EC 2.7.7.72, 3.1.3.-, 3.1.4.-]

Name of this pathway: RNA degradation - Mycolicibacterium gilvum PYR-GCK
KEGG pathway mgi03018
Class: Genetic Information Processing > Folding, sorting and degradation
